Pathway: Amino sugar and nucleotide sugar metabolism - Streptomyces violascens
KEGG pathway svio00520
Organism: Streptomyces violascens (Prokaryotes > Bacteria > Actinomycetota > Streptomyces)
Genes are placed on KEGG's reference pathway by orthology. The organism may not use every step.
Class: Metabolism > Carbohydrate metabolism

[UDP-MurNAc biosynthesis, Fru-6P => UDP-MurNAc (module M00995, complete in this genome)]
(1) D-Fructose 6-phosphate => D-Glucosamine 6-phosphate. L-Glutamine + D-Fructose 6-phosphate <=> L-Glutamate + D-Glucosamine 6-phosphate (R00768, EC 2.6.1.16). Catalysed by glutamine---fructose-6-phosphate transaminase (isomerizing): glmS (HWN34_19075), glmS (HWN34_21145).
(2) D-Glucosamine 6-phosphate <=> alpha-D-Glucosamine 1-phosphate. alpha-D-Glucosamine 1-phosphate <=> D-Glucosamine 6-phosphate (R02060, EC 5.4.2.10). Catalysed by phosphoglucosamine mutase: HWN34_19055.
(3) alpha-D-Glucosamine 1-phosphate => N-Acetyl-alpha-D-glucosamine 1-phosphate. Acetyl-CoA + alpha-D-Glucosamine 1-phosphate <=> CoA + N-Acetyl-alpha-D-glucosamine 1-phosphate (R05332, EC 2.3.1.157). Catalysed by bifunctional UDP-N-acetylglucosamine pyrophosphorylase / glucosamine-1-phosphate N-acetyltransferase: glmU (HWN34_10990).
(4) N-Acetyl-alpha-D-glucosamine 1-phosphate => UDP-N-acetyl-alpha-D-glucosamine. UTP + N-Acetyl-alpha-D-glucosamine 1-phosphate <=> Diphosphate + UDP-N-acetyl-alpha-D-glucosamine (R00416, EC 2.7.7.23). Catalysed by bifunctional UDP-N-acetylglucosamine pyrophosphorylase / glucosamine-1-phosphate N-acetyltransferase: glmU.
(5) UDP-N-acetyl-alpha-D-glucosamine => UDP-N-acetyl-3-(1-carboxyvinyl)-D-glucosamine. Phosphoenolpyruvate + UDP-N-acetyl-alpha-D-glucosamine <=> UDP-N-acetyl-3-(1-carboxyvinyl)-D-glucosamine + Orthophosphate (R00660, EC 2.5.1.7). Catalysed by UDP-N-acetylglucosamine 1-carboxyvinyltransferase: HWN34_04610, murA (HWN34_09880).
(6) UDP-N-acetyl-3-(1-carboxyvinyl)-D-glucosamine => UDP-N-acetylmuramate. UDP-N-acetylmuramate + NAD+ <=> UDP-N-acetyl-3-(1-carboxyvinyl)-D-glucosamine + NADH + H+ (R03191, EC 1.3.1.98). Catalysed by UDP-N-acetylmuramate dehydrogenase: HWN34_18745. Alternatively: UDP-N-acetylmuramate + NADP+ <=> UDP-N-acetyl-3-(1-carboxyvinyl)-D-glucosamine + NADPH + H+ (R03192, EC 1.3.1.98). Catalysed by UDP-N-acetylmuramate dehydrogenase: HWN34_18745.

[UDP-Glc biosynthesis, Glc => UDP-Glc (module M00549, complete in this genome)]
(1) alpha-D-Glucose => alpha-D-Glucose 6-phosphate. ATP + alpha-D-Glucose <=> ADP + alpha-D-Glucose 6-phosphate (R01786, EC 2.7.1.2). Catalysed by glucokinase: HWN34_01425, HWN34_03665, HWN34_12670, HWN34_24015, HWN34_28970. Alternatively: Polyphosphate + alpha-D-Glucose <=> Polyphosphate + alpha-D-Glucose 6-phosphate (R02189, EC 2.7.1.63). Catalysed by polyphosphate glucokinase: HWN34_20950.
(2) alpha-D-Glucose 6-phosphate <=> D-Glucose 1-phosphate. D-Glucose 1-phosphate <=> alpha-D-Glucose 6-phosphate (R00959, EC 5.4.2.2). Catalysed by phosphoglucomutase: HWN34_28160.
(3) D-Glucose 1-phosphate <=> UDP-glucose. UTP + D-Glucose 1-phosphate <=> Diphosphate + UDP-glucose (R00289, EC 2.7.7.9). Catalysed by UTP--glucose-1-phosphate uridylyltransferase: galU (HWN34_11345).

[GDP-D-Rha4N biosynthesis, Fru-6P => GDP-D-Rha4N (module M01006, complete in this genome)]
(1) D-Fructose 6-phosphate <=> D-Mannose 6-phosphate. D-Mannose 6-phosphate <=> D-Fructose 6-phosphate (R00772, EC 5.3.1.8). Catalysed by mannose-6-phosphate isomerase: manA (HWN34_10240).
(2) D-Mannose 6-phosphate <=> D-Mannose 1-phosphate (R01818, EC 5.4.2.8). Catalysed by phosphomannomutase: HWN34_10260, HWN34_20275; mannose-1-phosphate guanylyltransferase / phosphomannomutase: HWN34_27525.
(3) D-Mannose 1-phosphate <=> GDP-mannose. GTP + D-Mannose 1-phosphate <=> Diphosphate + GDP-mannose (R00885, EC 2.7.7.13). Catalysed by mannose-1-phosphate guanylyltransferase: HWN34_10320; mannose-1-phosphate guanylyltransferase / phosphomannomutase: HWN34_27525.
(4) GDP-mannose => GDP-4-dehydro-6-deoxy-D-mannose. GDP-mannose <=> GDP-4-dehydro-6-deoxy-D-mannose + H2O (R00888, EC 4.2.1.47). Catalysed by GDPmannose 4,6-dehydratase: HWN34_29595.
(5) GDP-4-dehydro-6-deoxy-D-mannose => GDP-4-amino-4,6-dideoxy-alpha-D-mannose. GDP-4-amino-4,6-dideoxy-alpha-D-mannose + 2-Oxoglutarate <=> GDP-4-dehydro-6-deoxy-D-mannose + L-Glutamate (R10460, EC 2.6.1.102). Catalysed by perosamine synthetase: HWN34_29660.

[UDP-Gal biosynthesis, Gal => UDP-Gal (module M00554, complete in this genome)]
(1) alpha-D-Galactose => alpha-D-Galactose 1-phosphate. ATP + alpha-D-Galactose <=> ADP + alpha-D-Galactose 1-phosphate (R01092, EC 2.7.1.6). Catalysed by galactokinase: galK (HWN34_11070).
(2) alpha-D-Galactose 1-phosphate <=> UDP-alpha-D-galactose. UDP-glucose + alpha-D-Galactose 1-phosphate <=> D-Glucose 1-phosphate + UDP-alpha-D-galactose (R00955, EC 2.7.7.12). Catalysed by UDPglucose--hexose-1-phosphate uridylyltransferase: galT (HWN34_11080).

[Further reactions]
* UDP-glucose => UDP-glucuronate. UDP-glucose + H2O + 2 NAD+ <=> UDP-glucuronate + 2 NADH + 2 H+ (R00286, EC 1.1.1.22). Catalysed by UDPglucose 6-dehydrogenase: HWN34_10445.
* UDP-glucose <=> UDP-alpha-D-galactose (R00291, EC 5.1.3.2). Catalysed by UDP-glucose 4-epimerase: galE (HWN34_10080), galE (HWN34_11075), HWN34_17940.
* D-Glucosamine 6-phosphate => D-Fructose 6-phosphate. D-Glucosamine 6-phosphate + H2O <=> D-Fructose 6-phosphate + Ammonia (R00765, EC 3.5.99.6). Catalysed by glucosamine-6-phosphate deaminase: nagB (HWN34_08525), nagB (HWN34_28980).
* Chitin => N-Acetyl-D-glucosamine. Chitin + H2O <=> N-Acetyl-D-glucosamine + Chitin (R01206, EC 3.2.1.14). Catalysed by chitinase: HWN34_07965, HWN34_07970, HWN34_27325.
* N-Acetyl-D-mannosamine 6-phosphate <=> N-Acetyl-D-glucosamine 6-phosphate. N-Acetyl-D-glucosamine 6-phosphate <=> N-Acetyl-D-mannosamine 6-phosphate (R02087, EC 5.1.3.9). Catalysed by N-acylglucosamine-6-phosphate 2-epimerase: HWN34_28975.
* N-Acetyl-D-glucosamine 6-phosphate => D-Glucosamine 6-phosphate. N-Acetyl-D-glucosamine 6-phosphate + H2O <=> D-Glucosamine 6-phosphate + Acetate (R02059, EC 3.5.1.25). Catalysed by N-acetylglucosamine-6-phosphate deacetylase: nagA (HWN34_12675).
* N-Acetyl-D-glucosamine => N-Acetyl-D-glucosamine 6-phosphate. Protein N(pi)-phospho-L-histidine + N-Acetyl-D-glucosamine <=> Protein histidine + N-Acetyl-D-glucosamine 6-phosphate (R05199, EC 2.7.1.193). Catalysed by sugar PTS system EIIA component: HWN34_27500; N-acetylglucosamine PTS system EIICBA or EIICB component: HWN34_09595.
* Chitosan => D-Glucosaminide. Chitosan + H2O <=> D-Glucosaminide + Chitosan (R02833, EC 3.2.1.132). Catalysed by chitosanase: HWN34_03850, HWN34_24530.
* Chitin => Chitobiose. Chitin + H2O <=> Chitobiose + Chitin (R02334, EC 3.2.1.14). Catalysed by chitinase: HWN34_07965, HWN34_07970, HWN34_27325.
* Chitobiose => N-Acetyl-D-glucosamine. Chitobiose + H2O <=> 2 N-Acetyl-D-glucosamine (R00022, EC 3.2.1.52). Catalysed by beta-N-acetylhexosaminidase: HWN34_08530, HWN34_21350; hexosaminidase: HWN34_09850, HWN34_19925.
* N-Acetylmuramic acid 6-phosphate <=> N-Acetyl-D-glucosamine 6-phosphate. (R)-Lactate + N-Acetyl-D-glucosamine 6-phosphate <=> N-Acetylmuramic acid 6-phosphate + H2O (R08555, EC 4.2.1.126). Catalysed by N-acetylmuramic acid 6-phosphate etherase: murQ (HWN34_12560).
* N-Acetylmuramate => N-Acetylmuramic acid 6-phosphate. N-Acetylmuramate + Protein N(pi)-phospho-L-histidine <=> N-Acetylmuramic acid 6-phosphate + Protein histidine (R08559, EC 2.7.1.192). Catalysed by sugar PTS system EIIA component: HWN34_27500.
* alpha-D-Glucose 6-phosphate <=> beta-D-Fructose 6-phosphate (R02740, EC 5.3.1.9). Catalysed by glucose-6-phosphate isomerase: pgi (HWN34_24865).
* alpha-D-Glucose 6-phosphate <=> D-Fructose 6-phosphate (R13199, EC 5.3.1.9). Catalysed by glucose-6-phosphate isomerase: pgi.
* D-Fructose => D-Fructose 6-phosphate. ATP + D-Fructose <=> ADP + D-Fructose 6-phosphate (R00760, EC 2.7.1.4). Catalysed by fructokinase: HWN34_03825.
* D-Glucose => alpha-D-Glucose 6-phosphate. Protein N(pi)-phospho-L-histidine + D-Glucose <=> Protein histidine + alpha-D-Glucose 6-phosphate (R02738, EC 2.7.1.199). Catalysed by sugar PTS system EIIA component: HWN34_27500.

[Compounds on the reference map, across all species]
UDP-glucose; D-Glucose; UDP-N-acetyl-alpha-D-glucosamine; UDP-alpha-D-galactose; D-Fructose 6-phosphate; D-Fructose; GDP-mannose; D-Glucose 1-phosphate; CMP-N-acetylneuraminate; N-Acetyl-D-glucosamine; D-Mannose; UDP-glucuronate; D-Xylose; UDP-D-xylose; D-Glucuronate; UDP-N-acetyl-D-galactosamine; D-Arabinose; L-Arabinose; alpha-D-Glucose; N-Acetylneuraminate; D-Mannose 6-phosphate; GDP-L-fucose; D-Glucosamine; D-Galacturonate; D-Glucosamine 6-phosphate; N-Acetyl-D-glucosamine 6-phosphate; GDP-glucose; alpha-D-Galactose 1-phosphate; Chitin; ADP-glucose; CDP-glucose; UDP-D-galacturonate; D-Mannose 1-phosphate; N-Acetyl-D-mannosamine; alpha-D-Glucose 6-phosphate; Pectin; Chitosan; UDP-L-arabinose; GDP-D-mannuronate; alpha-D-Galactose; Ferricytochrome b5; Ferrocytochrome b5; L-Fucose; UDP-N-acetylmuramate; N-Acetyl-D-galactosamine; UDP-N-acetyl-D-mannosamine; CDP-4-dehydro-6-deoxy-D-glucose; GDP-4-dehydro-6-deoxy-D-mannose; UDP-apiose; Chitobiose; CDP-abequose; UDP-L-rhamnose; GDP-L-galactose; 1,4-beta-D-Xylan; Arabinan; N-Acetylmuramate; GDP-6-deoxy-D-talose; L-Fucose 1-phosphate; GDP-6-deoxy-D-mannose; N-Glycoloyl-neuraminate; CDP-3,6-dideoxy-D-glucose; CDP-3,6-dideoxy-D-mannose; CMP-N-glycoloylneuraminate; UDP-alpha-D-galactofuranose; beta-L-Arabinose 1-phosphate; 1-Phospho-alpha-D-galacturonate; UDP-4-dehydro-6-deoxy-D-glucose; N-Acetyl-D-mannosamine 6-phosphate; CDP-4-dehydro-3,6-dideoxy-D-glucose; N-Acetyl-alpha-D-glucosamine 1-phosphate; UDP-N-acetyl-2-amino-2-deoxy-D-glucuronate; UDP-2-acetamido-4-dehydro-2,6-dideoxyglucose; UDP-2-acetamido-4-amino-2,4,6-trideoxy-alpha-D-glucose; UDP-N-acetyl-3-(1-carboxyvinyl)-D-glucosamine; D-Glucuronate 1-phosphate; D-Glucosaminide; alpha-D-Glucosamine 1-phosphate; UDP-N-acetyl-D-mannosaminouronate; N-Acetylneuraminate 9-phosphate; D-Galactosamine 6-phosphate; UDP-6-sulfoquinovose; UDP-N-acetyl-D-galactosaminuronic acid; GDP-L-gulose; UDP-L-Ara4N; UDP-L-Ara4FN; UDP-L-Ara4O; Undecaprenyl phosphate alpha-L-Ara4FN; Undecaprenyl phosphate alpha-L-Ara4N; alpha-D-Arabinopyranose 1-phosphate; N-Acetylmuramic acid 6-phosphate; GDP-D-arabinopyranose; CDP-4-dehydro-3,6-dideoxy-D-glucose epimer; CDP-ascarylose; UDP-4-keto-rhamnose; N-Acetyl-alpha-D-galactosamine 1-phosphate; UDP-L-arabinofuranose; UDP-2,3-diacetamido-2,3-dideoxy-alpha-D-glucuronate; UDP-2,3-diacetamido-2,3-dideoxy-alpha-D-mannuronate; 1,6-Anhydro-N-acetyl-beta-muramate; UDP-2-acetamido-2,6-dideoxy-beta-L-arabino-hexos-4-ulose; UDP-4-amino-4,6-dideoxy-N-acetyl-beta-L-altrosamine; UDP-2,4-bis(acetamido)-2,4,6-trideoxy-beta-L-altropyranose; 2,4-Bis(acetamido)-2,4,6-trideoxy-beta-L-altropyranose; Pseudaminic acid; CMP-pseudaminic acid; UDP-N,N'-diacetylbacillosamine; UDP-2-acetamido-3-amino-2,3-dideoxy-alpha-D-glucuronate; UDP-2-acetamido-2-deoxy-alpha-D-ribo-hex-3-uluronate; N,N'-Diacetyllegionaminate; CMP-N,N'-diacetyllegionaminate; 2,4-Diacetamido-2,4,6-trideoxy-D-mannopyranose; GDP-4-amino-4,6-dideoxy-alpha-D-mannose; GDP-4-acetamido-4,6-dideoxy-alpha-D-mannose; 3-Deoxy-D-glycero-D-galacto-non-2-ulopyranosonate; N-Acetylmuramic acid alpha-1-phosphate; 3-Deoxy-D-glycero-D-galacto-non-2-ulopyranosonate 9-phosphate; CMP-3-deoxy-D-glycero-D-galacto-non-2-ulopyranosonate; alpha-D-Galactosamine 1-phosphate

[Modules complete in this genome]
* UDP-Glc biosynthesis, Glc => UDP-Glc (M00549)
* UDP-Gal biosynthesis, Gal => UDP-Gal (M00554)
* UDP-GlcNAc biosynthesis, prokaryotes, Fru-6P => UDP-GlcNAc (M00909)
* UDP-MurNAc biosynthesis, Fru-6P => UDP-MurNAc (M00995)
* GDP-D-Rha4N biosynthesis, Fru-6P => GDP-D-Rha4N (M01006)
* GDP-Man biosynthesis, Fru-6P => GDP-Man (M01000)

[Related pathways]
* Glycolysis / Gluconeogenesis; Pentose and glucuronate interconversions; Fructose and mannose metabolism; Galactose metabolism; Ascorbate and aldarate metabolism; Starch and sucrose metabolism; Peptidoglycan biosynthesis
